Methylglyoxal degradation in Prunella fulvescens

Class: Secondary metabolite metabolism. Proteins placed by automatic annotation (unreviewed entries).

Sub-pathway: (R)-lactate from methylglyoxal
Step 1 of 2: lactoylglutathione lyase (EC 4.4.1.5). Genes: Glo1 (PRUFUL_R06813, A0A7L2ZHY3)
  (R)-S-lactoylglutathione = methylglyoxal + glutathione [RHEA:19069]
